A KEGG organism pathway
Organism: Paraprevotella clara (Prokaryotes > Bacteria > Bacteroidota > Paraprevotella)
Projected from a reference pathway through KEGG orthologs, so not all of it need apply to this organism.

Interactions and regulation (reference wiring, genes placed by orthology)
- PC1C4_02940 [MMAB] activates Cob(II)alamin by binding.
- Cobamide coenzyme activates PC1C4_11240 [MUT]/PC1C4_11250 [MUT].
- Cobamide coenzyme binds PC1C4_10890 [MMAA].
- PC1C4_10890 [MMAA] binds PC1C4_11240 [MUT]/PC1C4_11250 [MUT].

Genes
- PC1C4_02940: cobalamin adenosyltransferase [K00798; EC 2.5.1.17]
- PC1C4_10890: ATPase/protein kinase [K07588; EC 3.6.5.-]
- PC1C4_11240: methylmalonyl-CoA mutase [K01847; EC 5.4.99.2]
- PC1C4_11250: methylmalonyl-CoA mutase small subunit [K01847; EC 5.4.99.2]
- PC1C4_16670: methionine synthase [K00548; EC 2.1.1.13]

Name of this pathway: Cobalamin transport and metabolism - Paraprevotella clara
KEGG pathway pclr04980
Class: Organismal Systems > Digestive system
